1-deoxy-D-xylulose 5-phosphate biosynthesis in Undibacter mobilis

Class: Metabolic intermediate biosynthesis. Proteins placed by automatic annotation (unreviewed entries).

Sub-pathway: 1-deoxy-D-xylulose 5-phosphate from D-glyceraldehyde 3-phosphate and pyruvate
Step 1 of 1: 1-deoxy-D-xylulose-5-phosphate synthase (EC 2.2.1.7). Genes: dxs (DXH78_16850, A0A371B3U8)
  D-glyceraldehyde 3-phosphate + pyruvate + H(+) = 1-deoxy-D-xylulose 5-phosphate + CO2 [RHEA:12605]
